Protoheme biosynthesis in Legionella longbeachae NSW150

Class: Porphyrin-containing compound metabolism. Proteins placed by automatic annotation (unreviewed entries).

Sub-pathway: protoheme from protoporphyrin-IX
Step 1 of 1: protoporphyrin ferrochelatase (EC 4.98.1.1); coproporphyrin ferrochelatase (EC 4.99.1.9). Genes: hemH (LLO_2798, D3HLB2)
  heme b + 2 H(+) = protoporphyrin IX + Fe(2+) [RHEA:22584]
  Fe-coproporphyrin III + 2 H(+) = coproporphyrin III + Fe(2+) [RHEA:49572]

Not placed at a step:
Other members. Genes: hemY (LLO_0322, D3HP37)
